(S)-allantoin degradation in Acinetobacter gandensis

Class: Nitrogen metabolism. Proteins placed by automatic annotation (unreviewed entries).

Sub-pathway: (S)-ureidoglycolate from allantoate (aminidohydrolase route)
Step 1 of 1: allantoicase (EC 3.5.3.4). Genes: alc (A9J31_09065, A0A1A7R7F8)
  allantoate + H2O = (S)-ureidoglycolate + urea [RHEA:11016]
